KBase model GCF_001488575.1: Pyruvate metabolism
Organism: Halobacterium hubeiense
10 reactions and 13 genes.
The model file names no subsystems; reactions are grouped by the subsystem or pathway that their identifiers have in BiGG, VMH, KEGG or MetaCyc, so a group may be only a fragment of its pathway.

- FAD + H+ + L-Malate <=> Oxaloacetate + FADH2 in the cytosol. (S)-Malate:(acceptor) oxidoreductase (EC 1.1.5.4), encoded by HHUB_RS10020. KEGG R01257.
- Phosphate + Oxaloacetate + H+ <=> H2O + CO2 + Phosphoenolpyruvate in the cytosol. phosphate:oxaloacetate carboxy-lyase (adding phosphate;phosphoenolpyruvate-forming) (EC 4.1.1.31), encoded by ppc [HHUB_RS04390]. KEGG R00345.
- H2O + NAD + L-Lactaldehyde <=> NADH + 2 H+ + L-Lactate in the cytosol. (S)-lactaldehyde:NAD+ oxidoreductase (EC 1.2.1.-, 1.2.1.21, 1.2.1.22), encoded by HHUB_RS04110. KEGG R01446.
- H2O + Acetylphosphate => Phosphate + Acetate + H+ in the cytosol. Acetyl phosphate phosphohydrolase (EC 3.6.1.7), encoded by HHUB_RS07550. KEGG R00317.
- NADP + L-Malate => NADPH + CO2 + Pyruvate in the cytosol. (S)-Malate:NADP+ oxidoreductase(oxaloacetate-decarboxylating) (EC 1.1.1.40), encoded by HHUB_RS09355. KEGG R00216.
- 2 Cytochrome c3+ + D-Lactate <=> Pyruvate + 2 H+ + 2 Cytochrome c2+ in the cytosol. (R)-Lactate:ferricytochrome-c 2-oxidoreductase (EC 1.1.2.4), encoded by HHUB_RS14430. KEGG R00197.
- H2O + ATP + Pyruvate => Phosphate + AMP + Phosphoenolpyruvate + 3 H+ in the cytosol. ATP:pyruvate,water phosphotransferase (EC 2.7.9.2), encoded by ppsA [HHUB_RS02240]. KEGG R00199.
- NAD + D-Lactate <=> NADH + Pyruvate + H+ in the cytosol. (R)-Lactate:NAD+ oxidoreductase (EC 1.1.1.28), encoded by HHUB_RS14430. KEGG R00704.
- H2O + (R)-S-Lactoylglutathione => GSH + H+ + D-Lactate in the cytosol. (R)-S-Lactoylglutathione hydrolase (EC 3.1.2.6), encoded by HHUB_RS06520 and HHUB_RS02080 and HHUB_RS11350 and HHUB_RS13040 and HHUB_RS04575. KEGG R01736.
- (R)-S-Lactoylglutathione <=> GSH + 2-Oxopropanal in the cytosol. (R)-S-Lactoylglutathione methylglyoxal-lyase (isomerizing) (EC 4.4.1.5), encoded by HHUB_RS06250. KEGG R02530.